L-serine biosynthesis in Legionella beliardensis

Class: Amino-acid biosynthesis. Proteins placed by automatic annotation (unreviewed entries).

Sub-pathway: L-serine from 3-phospho-D-glycerate
Step 2 of 3: phosphoserine transaminase (EC 2.6.1.52). Genes: serC (NCTC13315_01483, A0A378I1B9)
  O-phospho-L-serine + 2-oxoglutarate = 3-phosphooxypyruvate + L-glutamate [RHEA:14329]
  4-(phosphooxy)-L-threonine + 2-oxoglutarate = (R)-3-hydroxy-2-oxo-4-phosphooxybutanoate + L-glutamate [RHEA:16573]
